A KEGG organism pathway
Organism: Urechidicola croceus (Prokaryotes > Bacteria > Bacteroidota > Urechidicola)
Projected from a reference pathway through KEGG orthologs, so not all of it need apply to this organism.
Only part of this genome's gene assignments is listed here.

Reactions:
* (3S)-3-Hydroxyadipyl-CoA => 3-Oxoadipyl-CoA. (3S)-3-Hydroxyadipyl-CoA + NAD+ <=> 3-Oxoadipyl-CoA + NADH + H+ (R06941, EC 1.1.1.157). Catalysed by 3-hydroxybutyryl-CoA dehydrogenase: LPB138_01670.
* Phenylpyruvate <=> L-Phenylalanine. L-Phenylalanine + 2-Oxoglutarate <=> Phenylpyruvate + L-Glutamate (R00694, EC 2.6.1.1, 2.6.1.9). Catalysed by aspartate aminotransferase: LPB138_04705, LPB138_09115; histidinol-phosphate aminotransferase: LPB138_06960.

The pathway described above: Phenylalanine metabolism - Urechidicola croceus
KEGG pathway lul00360
Class: Metabolism > Amino acid metabolism
